Organism: Cereibacter azotoformans. Proteins placed by automatic annotation (unreviewed entries).

Sub-pathway: acetyl-CoA from acetate
Step 1 of 2: acetate kinase (EC 2.7.2.1). Genes: ackA (C8J28_10785, A0A2T5K8A8)
  acetate + ATP = acetyl phosphate + ADP [RHEA:11352]

Pathway: acetyl-CoA biosynthesis (metabolic intermediate biosynthesis) in Cereibacter azotoformans.
